Organism: Roseofilum reptotaenium AO1-A. Proteins placed by automatic annotation (unreviewed entries).

Sub-pathway: D-fructose 6-phosphate from N-acetylneuraminate
Step 3 of 5: N-acylglucosamine-6-phosphate 2-epimerase (EC 5.1.3.9). Genes: BI308_03000 (A0A1L9QWM4)
  an N-acyl-D-glucosamine 6-phosphate = an N-acyl-D-mannosamine 6-phosphate [RHEA:23932]

Pathway: N-acetylneuraminate degradation (amino-sugar metabolism) in Roseofilum reptotaenium AO1-A.
